L-phenylalanine degradation in Natronoglycomyces albus

Class: Amino-acid degradation. Proteins placed by automatic annotation (unreviewed entries).

Other members. Genes: fahA (JQS30_01730, A0A895XR83), fahA (JQS30_15175, A0A895XS41)
